Pathway: Glyoxylate and dicarboxylate metabolism - Pseudomonas hefeiensis
KEGG pathway phef00630
Organism: Pseudomonas hefeiensis (Prokaryotes > Bacteria > other Gammaproteobacteria > Pseudomonas)
Genes are placed on KEGG's reference pathway by orthology. The organism may not use every step.
Class: Metabolism > Carbohydrate metabolism

Glyoxylate cycle (module M00012, partly present)
1) Acetyl-CoA + Oxaloacetate <=> Citrate. Citrate + CoA <=> Acetyl-CoA + H2O + Oxaloacetate (R00351, EC 2.3.3.1, 2.3.3.5). Catalysed by citrate synthase: gltA (PSH57_07595); 2-methylcitrate synthase: prpC (PSH57_08485).
2) Citrate <=> cis-Aconitate. Citrate <=> cis-Aconitate + H2O (R01325, EC 4.2.1.3). Catalysed by aconitate hydratase 2 / 2-methylisocitrate dehydratase: acnB (PSH57_13150); aconitate hydratase A / 2-methylisocitrate dehydratase: acnA (PSH57_19445).
3) cis-Aconitate <=> Isocitrate. Isocitrate <=> cis-Aconitate + H2O (R01900, EC 4.2.1.3). Catalysed by aconitate hydratase 2 / 2-methylisocitrate dehydratase: acnB; aconitate hydratase A / 2-methylisocitrate dehydratase: acnA.
4) Isocitrate => Glyoxylate. Isocitrate <=> Succinate + Glyoxylate (R00479, EC 4.1.3.1). Catalysed by isocitrate/methylisocitrate lyase: aceA (PSH57_17690).
5) Acetyl-CoA + Glyoxylate <=> (S)-Malate. (S)-Malate + CoA <=> Acetyl-CoA + H2O + Glyoxylate (R00472, EC 2.3.3.9). Catalysed by malate synthase: PSH57_08385, PSH57_26465.
6) (S)-Malate <=> Oxaloacetate. Reaction R00342. No gene is listed for this step.

Further reactions
Acetyl-CoA => Acetoacetyl-CoA. 2 Acetyl-CoA <=> CoA + Acetoacetyl-CoA (R00238, EC 2.3.1.9). Catalysed by acetyl-CoA C-acetyltransferase: PSH57_10120, PSH57_12225, PSH57_14790, PSH57_25335.
(R)-3-Hydroxybutanoyl-CoA => Crotonoyl-CoA. (R)-3-Hydroxybutanoyl-CoA <=> Crotonoyl-CoA + H2O (R03027, EC 4.2.1.55). Catalysed by 3-hydroxybutyryl-CoA dehydratase: PSH57_22280.
Propanoyl-CoA => (S)-Methylmalonyl-CoA. ATP + Propanoyl-CoA + HCO3- <=> ADP + Orthophosphate + (S)-Methylmalonyl-CoA (R01859, EC 6.4.1.3). Catalysed by acetyl-CoA/propionyl-CoA/long-chain acyl-CoA carboxylase, biotin carboxylase, biotin carboxyl carrier protein: PSH57_25000.
2-Phosphoglycolate => Glycolate. 2-Phosphoglycolate + H2O <=> Glycolate + Orthophosphate (R01334, EC 3.1.3.18). Catalysed by phosphoglycolate phosphatase: PSH57_00620, PSH57_08020, PSH57_26155.
Glycolate + Oxygen <=> Glyoxylate + Hydrogen peroxide (R00475, EC 1.1.3.15). Catalysed by glycolate dehydrogenase FAD-linked subunit: glcD (PSH57_08365), PSH57_11135; glycolate dehydrogenase FAD-binding subunit: glcE (PSH57_08370); glycolate dehydrogenase iron-sulfur subunit: glcF (PSH57_08375).
Hydrogen peroxide => Oxygen. 2 Hydrogen peroxide <=> Oxygen + 2 H2O (R00009, EC 1.11.1.6). Catalysed by catalase: katE (PSH57_00165), PSH57_09780, katB (PSH57_24825), PSH57_25770.
Glyoxylate + L-Glutamate => 2-Oxoglutarate + Glycine. Glycine + 2-Oxoglutarate <=> Glyoxylate + L-Glutamate (R00372, EC 2.6.1.-). Catalysed by 2-aminoadipate transaminase: PSH57_07415.
Glyoxylate => Glycine. L-Alanine + Glyoxylate <=> Pyruvate + Glycine (R00369, EC 2.6.1.-). Catalysed by 2-aminoadipate transaminase: PSH57_07415.
Glycine => L-Serine. 5,10-Methylenetetrahydrofolate + Glycine + H2O <=> Tetrahydrofolate + L-Serine (R00945, EC 2.1.2.1). Catalysed by glycine hydroxymethyltransferase: PSH57_03765, PSH57_24770, PSH57_26580.
Hydroxypyruvate => D-Glycerate. D-Glycerate + NAD+ <=> Hydroxypyruvate + NADH + H+ (R01388, EC 1.1.1.29, 1.1.1.81). Catalysed by glycerate dehydrogenase: PSH57_23920; glyoxylate/hydroxypyruvate/2-ketogluconate reductase: PSH57_04755.
Hydroxypyruvate => D-Glycerate. D-Glycerate + NADP+ <=> Hydroxypyruvate + NADPH + H+ (R01392, EC 1.1.1.79, 1.1.1.81). Catalysed by glyoxylate/hydroxypyruvate/2-ketogluconate reductase: PSH57_04755.
Glycine => Ammonia. Glycine + Tetrahydrofolate + NAD+ <=> 5,10-Methylenetetrahydrofolate + Ammonia + CO2 + NADH + H+ (R01221, EC 1.4.1.27). Catalysed by glycine cleavage system P protein (glycine dehydrogenase): gcvP (PSH57_06090); dihydrolipoyl dehydrogenase: lpdA (PSH57_07630), lpdA (PSH57_16645); glycine cleavage system T protein (aminomethyltransferase): gcvT (PSH57_06080), PSH57_17115, PSH57_17130, gcvT (PSH57_27625); glycine cleavage system H protein: gcvH (PSH57_06095), gcvH (PSH57_27620).
Glyoxylate => 2-Hydroxy-3-oxopropanoate. 2 Glyoxylate <=> 2-Hydroxy-3-oxopropanoate + CO2 (R00013, EC 4.1.1.47). Catalysed by tartronate-semialdehyde synthase: gcl (PSH57_07545).
Formate <=> CO2. Formate + NAD+ <=> H+ + CO2 + NADH (R00519, EC 1.17.1.9). Catalysed by formate dehydrogenase major subunit: fdhF (PSH57_12955), fdnG (PSH57_19050); formate dehydrogenase iron-sulfur subunit: PSH57_12950, fdxH (PSH57_19045); formate dehydrogenase subunit delta: PSH57_12960; formate dehydrogenase subunit gamma: PSH57_12945, PSH57_19040.
Glycolate <=> Glyoxylate. Glycolate + NADP+ <=> Glyoxylate + NADPH + H+ (R00465, EC 1.1.1.79). Catalysed by glyoxylate/hydroxypyruvate/2-ketogluconate reductase: PSH57_04755.
Glycolate => Glyoxylate. Glycolate + Acceptor <=> Glyoxylate + Reduced acceptor (R00476, EC 1.1.99.14). Catalysed by glycolate dehydrogenase FAD-linked subunit: glcD, PSH57_11135; glycolate dehydrogenase FAD-binding subunit: glcE; glycolate dehydrogenase iron-sulfur subunit: glcF.
Glycolate <=> Glyoxylate. Glycolate + NAD+ <=> Glyoxylate + NADH + H+ (R00717, EC 1.1.1.29). Catalysed by glycerate dehydrogenase: PSH57_23920.
L-Glutamate => L-Glutamine. ATP + L-Glutamate + Ammonia <=> ADP + Orthophosphate + L-Glutamine (R00253, EC 6.3.1.2). Catalysed by glutamine synthetase: PSH57_01700, glnA (PSH57_01945), PSH57_06790, PSH57_09875, glnT (PSH57_17165), PSH57_27535, PSH57_27545.
Hydroxypyruvate <=> 2-Hydroxy-3-oxopropanoate (R01394, EC 5.3.1.22). Catalysed by hydroxypyruvate isomerase: hyi (PSH57_07540), PSH57_11815.
D-Glycerate <=> 2-Hydroxy-3-oxopropanoate. D-Glycerate + NAD+ <=> 2-Hydroxy-3-oxopropanoate + NADH + H+ (R01745, EC 1.1.1.60). Catalysed by 2-hydroxy-3-oxopropionate reductase: PSH57_07535.
D-Glycerate <=> 2-Hydroxy-3-oxopropanoate. D-Glycerate + NADP+ <=> 2-Hydroxy-3-oxopropanoate + NADPH + H+ (R01747, EC 1.1.1.60). Catalysed by 2-hydroxy-3-oxopropionate reductase: PSH57_07535.
D-Glycerate => 2-Phospho-D-glycerate. D-Glycerate + ATP <=> 2-Phospho-D-glycerate + ADP (R08572, EC 2.7.1.165). Catalysed by glycerate 2-kinase: PSH57_16750; glycerate 2-kinase: PSH57_07530.
Acetate => Acetyl-CoA. ATP + Acetate + CoA <=> AMP + Diphosphate + Acetyl-CoA (R00235, EC 6.2.1.1). Catalysed by acetyl-CoA synthetase: acs (PSH57_24430).
4-Hydroxy-2-oxoglutarate <=> Pyruvate + Glyoxylate (R00470, EC 4.1.3.42). Catalysed by 2-dehydro-3-deoxyphosphogluconate aldolase / (4S)-4-hydroxy-2-oxoglutarate aldolase: PSH57_22315.
N-Formylderivatives => Formate. Formamide + H2O <=> Formate + Ammonia (R00524, EC 3.5.1.49). Catalysed by formamidase: PSH57_18040.
N-Formylderivatives => Formate. N-Formyl-L-glutamate + H2O <=> Formate + L-Glutamate (R00525, EC 3.5.1.68). Catalysed by N-formylglutamate deformylase: hutG (PSH57_02055).
N-Formylderivatives => Formate. 10-Formyltetrahydrofolate + H2O <=> Formate + Tetrahydrofolate (R00944, EC 3.5.1.10). Catalysed by formyltetrahydrofolate deformylase: purU (PSH57_05805), purU (PSH57_17120), purU (PSH57_17175), purU (PSH57_26555).

Modules complete in this genome
Glycine cleavage system (M00621)
